Polypeptide chain elongation in Lysobacter spongiicola DSM 21749

Class: Protein biosynthesis. Proteins placed by automatic annotation (unreviewed entries).

Other members. Genes: efp (SAMN02745674_00878, A0A1T4NRL8)
